Flavin Biosynthesis (SMP0463162, PW482134)

Organism: Bacteroides graminisolvens DSM 19988 = JCM 15093
Category: Metabolite Pathway / Metabolic
Propagated by homology from SMP0001985

Description:
The process of flavin biosynthesis starts with GTP being metabolized by interacting with 3 molecules of water through a GTP cyclohydrolase resulting in a release of formic acid, a pyrophosphate, two hydrog ions and 2,5-diamino-6-(5-phospho-D-ribosylamino)pyrimidin-4(3H)-one or 2,5-Diamino-6-hydroxy-4-(5-phosphoribosylamino)pyrimidine. Either of these compounds interacts with a water molecule and a hydrogen ion through a fused diaminohydroxyphosphoribosylaminopyrimidine deaminase / 5-amino-6-(5-phosphoribosylamino)uracil reductase resulting in an ammonium and 5-amino-6-(5-phospho-D-ribosylamino)uracil. This compound then interacts with a hydrogen ion through a NADPH dependent fused diaminohydroxyphosphoribosylaminopyrimidine deaminase / 5-amino-6-(5-phosphoribosylamino)uracil reductase resulting in the release of a NADP and a 5-amino-6-(5-phospho-D-ribitylamino)uracil. This compound then interacts with a water molecule through a 5-amino-6-(5-phospho-D-ribitylamino)uracil phosphatase resulting in a release of a phosphate, and a 5-amino-6-(D-ribitylamino)uracil. D-ribulose 5-phosphate interacts with a3,4-dihydroxy-2-butanone 4-phosphate synthase resulting in the release of formic acid, a hydrogen ion and 1-deoxy-L-glycero-tetrulose 4-phosphate. A 5-amino-6-(D-ribitylamino)uracil and 1-deoxy-L-glycero-tetrulose 4-phosphate interact through a 6,7-dimethyl-8-ribityllumazine synthase resulting in the release of 2 water molecules, a phosphate, a hydrogen ion and a 6,7-dimethyl-8-(1-D-ribityl)lumazine. The latter compound then interacts with a hydrogen ion through a riboflavin synthase resulting in the release of a riboflavin and a 5-amino-6-(d-ribitylamino)uracil. The riboflavin is then phosphorylated through an ATP dependent riboflavin kinase resulting in the release of a ADP, a hydrogen ion and a FLAVIN MONONUCLEOTIDE. The flavin mononucleotide interad with a hydrogen ion and an ATP through the riboflavin kinase resulting in the release of a pyrophosphate and Flavin Adenine dinucleotide. This compound is then exported into the periplasm through a FMN/FAD exporter.

Proteins:
GTP cyclohydrolase 1; Riboflavin biosynthesis protein ribD; riboflavin synthase; Reductase

Genes in the diagram:
folE, JCM15093_1882, JCM15093_2427

Compounds and other labels in the diagram:
1-Deoxy-L-glycero-tetrulose 4-phosphate; 2,5-Diamino-6-(5'-phosphoribosylamino)-4-pyrimidineone; 2,5-Diamino-6-hydroxy-4-(5-phosphoribosylamino)pyrimidine; 3,4-Dihydroxy-2-butanone-4-P; 4Fe-4S; 5-Amino-6-(5'-phosphoribitylamino)uracil; 5-Amino-6-(5'-phosphoribosylamino)uracil; 5-Amino-6-ribitylamino uracil; 6,7-Dimethyl-8-(1-D-ribityl)lumazine; Adenosine diphosphate; Adenosine triphosphate; Ammonium; D-Ribulose 5-phosphate; FAD; Flavin Mononucleotide; Formic acid; Guanosine triphosphate; Hydrogen Ion; Magnesium; NADP; NADPH; Phosphate; Protein; Pyrophosphate; Riboflavin; Riboflavin reduced; Siroheme; Water

Reactions among these elements:
1. 6,7-Dimethyl-8-(1-D-ribityl)lumazine + Hydrogen Ion => Riboflavin + 5-Amino-6-ribitylamino uracil; catalysed by riboflavin synthase
2. 5-Amino-6-ribitylamino uracil + 3,4-Dihydroxy-2-butanone-4-P => 6,7-Dimethyl-8-(1-D-ribityl)lumazine + 2 Water + Phosphate; catalysed by riboflavin synthase